Glycerophospholipid metabolism in Glycomyces artemisiae

Class: Membrane lipid metabolism. Proteins placed by automatic annotation (unreviewed entries).

Member: glycerol-3-phosphate dehydrogenase [NAD(P)(+)] (EC 1.1.1.94); glycerol-3-phosphate dehydrogenase (NAD(+)) (EC 1.1.1.8). Genes: gpsA (B0I28_106233, A0A2T0UIP0)
  sn-glycerol 3-phosphate + NAD(+) = dihydroxyacetone phosphate + NADH + H(+) [RHEA:11092]
  sn-glycerol 3-phosphate + NADP(+) = dihydroxyacetone phosphate + NADPH + H(+) [RHEA:11096]
